# Xylene degradation - Saliniradius amylolyticus
KEGG pathway salh00622
Organism: Saliniradius amylolyticus (Prokaryotes > Bacteria > other Gammaproteobacteria > Saliniradius)
Genes are placed on KEGG's reference pathway by orthology. The organism may not use every step.
Class: Metabolism > Xenobiotics biodegradation and metabolism

## Catechol meta-cleavage, catechol => acetyl-CoA / 4-methylcatechol => propanoyl-CoA (module M00569, partly present)
Step 1: Catechol => 2-Hydroxymuconate semialdehyde. Reaction R00816. No gene is listed for this step.
Step 2: 2-Hydroxymuconate semialdehyde => 2-Hydroxymuconate. 2-Hydroxymuconate semialdehyde + NAD+ + H2O <=> 2-Hydroxymuconate + NADH + H+ (R02762, EC 1.2.1.85). Catalysed by aminomuconate-semialdehyde/2-hydroxymuconate-6-semialdehyde dehydrogenase: dmpC (HMF8227_02739).
Step 3: 2-Hydroxymuconate <=> gamma-Oxalocrotonate (R03966, EC 5.3.2.6). Catalysed by 4-oxalocrotonate tautomerase: praC (HMF8227_00381).
Step 4: gamma-Oxalocrotonate => 2-Hydroxy-2,4-pentadienoate. gamma-Oxalocrotonate <=> 2-Hydroxy-2,4-pentadienoate + CO2 (R02602, EC 4.1.1.77). Catalysed by 2-oxo-3-hexenedioate decarboxylase: hpaH (HMF8227_02737).
Step 5: 2-Hydroxy-2,4-pentadienoate => 4-Hydroxy-2-oxopentanoate. 2-Hydroxy-2,4-pentadienoate + H2O <=> 4-Hydroxy-2-oxopentanoate (R02601, EC 4.2.1.80). Catalysed by 2-keto-4-pentenoate hydratase: mhpD (HMF8227_02738).
Step 6: 4-Hydroxy-2-oxopentanoate => Pyruvate + Acetaldehyde. Acetaldehyde + Pyruvate <=> 4-Hydroxy-2-oxopentanoate (R00750, EC 4.1.3.39). Catalysed by 4-hydroxy-2-oxovalerate/4-hydroxy-2-oxohexanoate aldolase: bphI (HMF8227_02732).
Step 7: Acetaldehyde <=> Acetyl-CoA. Acetaldehyde + CoA + NAD+ <=> Acetyl-CoA + NADH + H+ (R00228, EC 1.2.1.10). Catalysed by acetaldehyde/propanal dehydrogenase: bphJ (HMF8227_02731).
Step 8: New starting compound: 4-Methylcatechol => 2-Hydroxy-5-methyl-cis,cis-muconic semialdehyde. Reaction R05295. No gene is listed for this step.
Step 9: 2-Hydroxy-5-methyl-cis,cis-muconic semialdehyde => 2-Hydroxy-5-methyl-cis,cis-muconate. 2-Hydroxy-5-methyl-cis,cis-muconic semialdehyde + NAD+ + H2O <=> 2-Hydroxy-5-methyl-cis,cis-muconate + NADH + H+ (R05353, EC 1.2.1.85). Catalysed by aminomuconate-semialdehyde/2-hydroxymuconate-6-semialdehyde dehydrogenase: dmpC.
Step 10: 2-Hydroxy-5-methyl-cis,cis-muconate <=> 2-Oxo-5-methyl-cis-muconate (R05389, EC 5.3.2.6). Catalysed by 4-oxalocrotonate tautomerase: praC.
Step 11: 2-Oxo-5-methyl-cis-muconate => 2-Hydroxy-cis-hex-2,4-dienoate. 2-Oxo-5-methyl-cis-muconate <=> 2-Hydroxy-cis-hex-2,4-dienoate + CO2 (R05374, EC 4.1.1.77). Catalysed by 2-oxo-3-hexenedioate decarboxylase: hpaH.
Step 12: 2-Hydroxy-cis-hex-2,4-dienoate => 4-Hydroxy-2-oxohexanoic acid. Reaction R05864. No gene is listed for this step.
Step 13: 4-Hydroxy-2-oxohexanoic acid => Pyruvate + Propanal. Propanal + Pyruvate <=> 4-Hydroxy-2-oxohexanoic acid (R05298, EC 4.1.3.43). Catalysed by 4-hydroxy-2-oxovalerate/4-hydroxy-2-oxohexanoate aldolase: bphI.
Step 14: Propanal <=> Propanoyl-CoA. Propanal + NAD+ + CoA <=> Propanoyl-CoA + NADH + H+ (R09097, EC 1.2.1.87). Catalysed by acetaldehyde/propanal dehydrogenase: bphJ.
